One subsystem of EMBL GEMs Haloglycomyces albus DSM 45210, a genome-scale metabolic model of Haloglycomyces albus DSM 45210: 3 reactions and 4 genes.
The model file names no subsystems; reactions are grouped by the subsystem or pathway that their identifiers have in BiGG, VMH, KEGG or MetaCyc, so a group may be only a fragment of its pathway.

1. Acyl-CoA dehydrogenase (butanoyl-CoA), EC 1.3.99.2
   Crotonoyl-CoA + H+ + NADH -> Butanoyl-CoA + NAD+  (cytosol)
   Genes: WP_025272826.1 or WP_025273434.1

2. Acyl-CoA dehydrogenase (hexanoyl-CoA), EC 1.3.1.44
   H+ + Trans-Hex-2-enoyl-CoA + NADH -> Hexanoyl-CoA (n-C6:0CoA) + NAD+  (cytosol)
   Genes: WP_025272826.1

3. Fatty acid  CoA ligase  tetradecanoate
   ATP + CoA + Tetradecanoate (n-C14:0) -> AMP + Diphosphate + Tetradecanoyl-CoA (n-C14:0CoA)  (cytosol)
   Genes: WP_025274631.1 or WP_029767924.1

Genes: WP_025272826.1, WP_025273434.1, WP_025274631.1, WP_029767924.1

Subsystem: Fatty Acid Degradation